Organism: Mycobacterium arosiense ATCC BAA-1401 = DSM 45069. Proteins placed by automatic annotation (unreviewed entries).

Sub-pathway: CoA from (R)-pantothenate
Step 1 of 5: pantothenate kinase (EC 2.7.1.33). Genes: coaX (BST14_22830, A0A1W9Z8T7), coaA (BST14_19105, A0A1W9ZBE3)
  (R)-pantothenate + ATP = (R)-4'-phosphopantothenate + ADP + H(+) [RHEA:16373]
Step 3 of 5: phosphopantothenoylcysteine decarboxylase (EC 4.1.1.36); phosphopantothenate--cysteine ligase (CTP) (EC 6.3.2.5). Genes: coaBC (BST14_26160, A0A1W9Z612)
  N-[(R)-4-phosphopantothenoyl]-L-cysteine + H(+) = (R)-4'-phosphopantetheine + CO2 [RHEA:16793]
  (R)-4'-phosphopantothenate + L-cysteine + CTP = N-[(R)-4-phosphopantothenoyl]-L-cysteine + CMP + diphosphate + H(+) [RHEA:19397]
Step 4 of 5: pantetheine-phosphate adenylyltransferase (EC 2.7.7.3). Genes: coaD (BST14_26320, A0A1W9Z6F6)
  (R)-4'-phosphopantetheine + ATP + H(+) = 3'-dephospho-CoA + diphosphate [RHEA:19801]
Step 5 of 5: dephospho-CoA kinase (EC 2.7.1.24). Genes: coaE (BST14_01340, A0A1W9ZSE9)
  3'-dephospho-CoA + ATP = ADP + CoA + H(+) [RHEA:18245]

Pathway: coenzyme A biosynthesis (cofactor biosynthesis) in Mycobacterium arosiense ATCC BAA-1401 = DSM 45069.
